83262.18 (emmamglass/ProbioticsAndWomensHealth): Fatty acid biosynthesis
Organism: Mycobacteroides immunogenum
43 reactions and 77 genes.
The model file names no subsystems; reactions are grouped by the subsystem or pathway that their identifiers have in BiGG, VMH, KEGG or MetaCyc, so a group may be only a fragment of its pathway.
Identifiers like svc:STVA_45890 are KEGG genes, often of other species, which seem to stand in for this genome's matching genes.

1. (3R)-3-Hydroxypalmitoyl-[acyl-carrier-protein]:NADP+ oxidoreductase, EC 1.1.1.100, 2.3.1.85, 2.3.1.86
   NADP + R-3-hydroxypalmitoyl-acyl-carrierprotein- + 2 H+ <=> NADPH + 3-oxohexadecanoyl-acp  (cytosol)
   Genes: svc:STVA_45890 or rer:RER_51740 or dwd:DSCW_59070 or meta:Y590_08010 or mste:MSTE_01176 or miz:BAB75_07580 or bfm:BP422_06270 or pms:KNP414_04772 or kal:KALB_2185 or aba:Acid345_0265 or miz:BAB75_08430 or miz:BAB75_05110 or bko:CKF48_18460 or dwd:DSCW_59060 or ndk:I601_0570 or amd:AMED_4941 or asd:AS9A_3620 or miz:BAB75_25205 or cug:C1N91_05710 or hqi:H9L05_06265 or pzu:PHZ_c1118 or aef:GEV26_09285 or bts:Btus_3057 or bli:BL03119 or miz:BAB75_04650 or hht:F506_02660 or miz:BAB75_06640 or miz:BAB75_03605 or miz:BAB75_08170 or sacg:FDZ84_06455 or pdu:PDUR_25715 or byl:A4V09_17560 or hhw:NCTC503_02153 or fse:DI487_14915 or psab:PSAB_23140

2. 3-oxoacyl-[acyl-carrier-protein] synthase, EC 2.3.1.179, 2.3.1.180, 2.3.1.41
   Myristoyl-ACP + Malonyl-acyl-carrierprotein- <=> CO2 + 3-oxohexadecanoyl-acp + ACP  (cytosol)
   Genes: miz:BAB75_07570 or msm:MSMEG_1204 or snr:SNOUR_18685 or asd:AS9A_3620 or mtj:J112_20430 or miz:BAB75_07575 or miz:BAB75_07560 or miz:BAB75_08170 or src:M271_39565

3. 3-oxo-hexanoyl-[acyl-carrier protein] synthase, EC 2.3.1.179, 2.3.1.180, 2.3.1.41
   Butyryl-ACP + Malonyl-acyl-carrierprotein- <=> ACP + CO2 + 3-Oxohexanoyl-[acp]  (cytosol)
   Genes: miz:BAB75_07570 or msm:MSMEG_1204 or snr:SNOUR_18685 or asd:AS9A_3620 or mtj:J112_20430 or miz:BAB75_07575 or miz:BAB75_07560 or miz:BAB75_08170 or src:M271_39565

4. 3-Hydroxyhexanoyl-[Acyl-Carrier Protein] Reductase, EC 1.1.1.100, 2.3.1.85, 2.3.1.86
   D-3-Hydroxyhexanoyl-[acp] + NADP <=> 3-Oxohexanoyl-[acp] + NADPH  (cytosol)
   Genes: svc:STVA_45890 or rer:RER_51740 or dwd:DSCW_59070 or meta:Y590_08010 or mste:MSTE_01176 or miz:BAB75_07580 or bfm:BP422_06270 or pms:KNP414_04772 or kal:KALB_2185 or aba:Acid345_0265 or miz:BAB75_08430 or miz:BAB75_05110 or bko:CKF48_18460 or dwd:DSCW_59060 or ndk:I601_0570 or amd:AMED_4941 or asd:AS9A_3620 or miz:BAB75_25205 or cug:C1N91_05710 or hqi:H9L05_06265 or pzu:PHZ_c1118 or aef:GEV26_09285 or bts:Btus_3057 or bli:BL03119 or miz:BAB75_04650 or hht:F506_02660 or miz:BAB75_06640 or miz:BAB75_03605 or miz:BAB75_08170 or sacg:FDZ84_06455 or pdu:PDUR_25715 or byl:A4V09_17560 or hhw:NCTC503_02153 or fse:DI487_14915 or psab:PSAB_23140

5. 3-oxo-decanoyl-[acyl-carrier protein] synthase, EC 2.3.1.179, 2.3.1.180, 2.3.1.41
   Octanoyl-ACP + Malonyl-acyl-carrierprotein- <=> CO2 + 3-oxodecanoyl-acp + ACP  (cytosol)
   Genes: miz:BAB75_07570 or msm:MSMEG_1204 or snr:SNOUR_18685 or asd:AS9A_3620 or mtj:J112_20430 or miz:BAB75_07575 or miz:BAB75_07560 or miz:BAB75_08170 or src:M271_39565

6. (3R)-3-Hydroxydecanoyl-[acyl-carrier-protein]:NADP+ oxidoreductase, EC 1.1.1.100, 2.3.1.85, 2.3.1.86
   (R)-3-Hydroxydecanoyl-[acyl-carrier protein] + NADP <=> 3-oxodecanoyl-acp + NADPH + H+  (cytosol)
   Genes: svc:STVA_45890 or rer:RER_51740 or dwd:DSCW_59070 or meta:Y590_08010 or mste:MSTE_01176 or miz:BAB75_07580 or bfm:BP422_06270 or pms:KNP414_04772 or kal:KALB_2185 or aba:Acid345_0265 or miz:BAB75_08430 or miz:BAB75_05110 or bko:CKF48_18460 or dwd:DSCW_59060 or ndk:I601_0570 or amd:AMED_4941 or asd:AS9A_3620 or miz:BAB75_25205 or cug:C1N91_05710 or hqi:H9L05_06265 or pzu:PHZ_c1118 or aef:GEV26_09285 or bts:Btus_3057 or bli:BL03119 or miz:BAB75_04650 or hht:F506_02660 or miz:BAB75_06640 or miz:BAB75_03605 or miz:BAB75_08170 or sacg:FDZ84_06455 or pdu:PDUR_25715 or byl:A4V09_17560 or hhw:NCTC503_02153 or fse:DI487_14915 or psab:PSAB_23140

7. Beta-Ketoacyl-Acp Synthetase, EC 2.3.1.179, 2.3.1.180, 2.3.1.41
   Dodecanoyl-ACP + Malonyl-acyl-carrierprotein- <=> CO2 + 3-oxotetradecanoyl-acp + ACP  (cytosol)
   Genes: miz:BAB75_07570 or msm:MSMEG_1204 or snr:SNOUR_18685 or asd:AS9A_3620 or mtj:J112_20430 or miz:BAB75_07575 or miz:BAB75_07560 or miz:BAB75_08170 or src:M271_39565

8. 3-Oxo-Meristoyl-[Acyl-Carrier Protein] Reductase, EC 1.1.1.100, 2.3.1.85, 2.3.1.86
   HMA + NADP <=> 3-oxotetradecanoyl-acp + NADPH  (cytosol)
   Genes: svc:STVA_45890 or rer:RER_51740 or dwd:DSCW_59070 or meta:Y590_08010 or mste:MSTE_01176 or miz:BAB75_07580 or bfm:BP422_06270 or pms:KNP414_04772 or kal:KALB_2185 or aba:Acid345_0265 or miz:BAB75_08430 or miz:BAB75_05110 or bko:CKF48_18460 or dwd:DSCW_59060 or ndk:I601_0570 or amd:AMED_4941 or asd:AS9A_3620 or miz:BAB75_25205 or cug:C1N91_05710 or hqi:H9L05_06265 or pzu:PHZ_c1118 or aef:GEV26_09285 or bts:Btus_3057 or bli:BL03119 or miz:BAB75_04650 or hht:F506_02660 or miz:BAB75_06640 or miz:BAB75_03605 or miz:BAB75_08170 or sacg:FDZ84_06455 or pdu:PDUR_25715 or byl:A4V09_17560 or hhw:NCTC503_02153 or fse:DI487_14915 or psab:PSAB_23140

9. 3-oxo-octanoyl-[acyl-carrier protein] synthase, EC 2.3.1.179, 2.3.1.180, 2.3.1.41
   Hexanoyl-ACP + H+ + Malonyl-acyl-carrierprotein- <=> CO2 + 3-oxooctanoyl-acp + ACP  (cytosol)
   Genes: miz:BAB75_07570 or msm:MSMEG_1204 or snr:SNOUR_18685 or asd:AS9A_3620 or mtj:J112_20430 or miz:BAB75_07575 or miz:BAB75_07560 or miz:BAB75_08170 or src:M271_39565

10. (3R)-3-Hydroxyoctanoyl-[acyl-carrier-protein]:NADP+ oxidoreductase, EC 1.1.1.100, 2.3.1.85, 2.3.1.86
   (R)-3-Hydroxyoctanoyl-[acyl-carrier protein] + NADP <=> 3-oxooctanoyl-acp + NADPH + H+  (cytosol)
   Genes: svc:STVA_45890 or rer:RER_51740 or dwd:DSCW_59070 or meta:Y590_08010 or mste:MSTE_01176 or miz:BAB75_07580 or bfm:BP422_06270 or pms:KNP414_04772 or kal:KALB_2185 or aba:Acid345_0265 or miz:BAB75_08430 or miz:BAB75_05110 or bko:CKF48_18460 or dwd:DSCW_59060 or ndk:I601_0570 or amd:AMED_4941 or asd:AS9A_3620 or miz:BAB75_25205 or cug:C1N91_05710 or hqi:H9L05_06265 or pzu:PHZ_c1118 or aef:GEV26_09285 or bts:Btus_3057 or bli:BL03119 or miz:BAB75_04650 or hht:F506_02660 or miz:BAB75_06640 or miz:BAB75_03605 or miz:BAB75_08170 or sacg:FDZ84_06455 or pdu:PDUR_25715 or byl:A4V09_17560 or hhw:NCTC503_02153 or fse:DI487_14915 or psab:PSAB_23140

11. Acetoacetyl-[Acyl-Carrier Protein] Synthase, EC 2.3.1.179, 2.3.1.180, 2.3.1.41
   Acetyl-ACP + Malonyl-acyl-carrierprotein- <=> CO2 + Acetoacetyl-ACP + ACP  (cytosol)
   Genes: miz:BAB75_07570 or msm:MSMEG_1204 or snr:SNOUR_18685 or asd:AS9A_3620 or mtj:J112_20430 or miz:BAB75_07575 or miz:BAB75_07560 or miz:BAB75_08170 or src:M271_39565

12. (3R)-3-Hydroxybutanoyl-[acyl-carrier protein]:NADP+ oxidoreductase, EC 1.1.1.100, 2.3.1.85, 2.3.1.86
   (R)-3-Hydroxybutanoyl-[acyl-carrier protein] + NADP <=> Acetoacetyl-ACP + NADPH  (cytosol)
   Genes: svc:STVA_45890 or rer:RER_51740 or dwd:DSCW_59070 or meta:Y590_08010 or mste:MSTE_01176 or miz:BAB75_07580 or bfm:BP422_06270 or pms:KNP414_04772 or kal:KALB_2185 or aba:Acid345_0265 or miz:BAB75_08430 or miz:BAB75_05110 or bko:CKF48_18460 or dwd:DSCW_59060 or ndk:I601_0570 or amd:AMED_4941 or asd:AS9A_3620 or miz:BAB75_25205 or cug:C1N91_05710 or hqi:H9L05_06265 or pzu:PHZ_c1118 or aef:GEV26_09285 or bts:Btus_3057 or bli:BL03119 or miz:BAB75_04650 or hht:F506_02660 or miz:BAB75_06640 or miz:BAB75_03605 or miz:BAB75_08170 or sacg:FDZ84_06455 or pdu:PDUR_25715 or byl:A4V09_17560 or hhw:NCTC503_02153 or fse:DI487_14915 or psab:PSAB_23140

13. 3-oxo-dodecanoyl-[acyl-carrier protein] synthase, EC 2.3.1.179, 2.3.1.180, 2.3.1.41
   Decanoyl-ACP + Malonyl-acyl-carrierprotein- <=> CO2 + 3-oxododecanoyl-acp + ACP  (cytosol)
   Genes: miz:BAB75_07570 or msm:MSMEG_1204 or snr:SNOUR_18685 or asd:AS9A_3620 or mtj:J112_20430 or miz:BAB75_07575 or miz:BAB75_07560 or miz:BAB75_08170 or src:M271_39565

14. 3-Oxo-Dodecanoyl-[Acyl-Carrier Protein] Reductase, EC 1.1.1.100, 2.3.1.85, 2.3.1.86
   D-3-Hydroxydodecanoyl-[acp] + NADP <=> 3-oxododecanoyl-acp + NADPH  (cytosol)
   Genes: svc:STVA_45890 or rer:RER_51740 or dwd:DSCW_59070 or meta:Y590_08010 or mste:MSTE_01176 or miz:BAB75_07580 or bfm:BP422_06270 or pms:KNP414_04772 or kal:KALB_2185 or aba:Acid345_0265 or miz:BAB75_08430 or miz:BAB75_05110 or bko:CKF48_18460 or dwd:DSCW_59060 or ndk:I601_0570 or amd:AMED_4941 or asd:AS9A_3620 or miz:BAB75_25205 or cug:C1N91_05710 or hqi:H9L05_06265 or pzu:PHZ_c1118 or aef:GEV26_09285 or bts:Btus_3057 or bli:BL03119 or miz:BAB75_04650 or hht:F506_02660 or miz:BAB75_06640 or miz:BAB75_03605 or miz:BAB75_08170 or sacg:FDZ84_06455 or pdu:PDUR_25715 or byl:A4V09_17560 or hhw:NCTC503_02153 or fse:DI487_14915 or psab:PSAB_23140

15. 3-Oxoacyl-[Acyl-Carrier-Protein] Synthase Homolog, EC 2.3.1.-, 2.3.1.179, 2.3.1.41
   hexadecanoyl-acp + H+ + Malonyl-acyl-carrierprotein- <=> 3-Oxostearoyl-[acp] + CO2 + ACP  (cytosol)
   Genes: miz:BAB75_07570 or msm:MSMEG_1204 or snr:SNOUR_18685 or asd:AS9A_3620 or mtj:J112_20430 or miz:BAB75_07575 or miz:BAB75_07560 or miz:BAB75_08170 or src:M271_39565

16. FabD, EC 2.3.1.39, 2.3.1.85, 2.3.1.86
   Malonyl-CoA + H+ + ACP <=> CoA + Malonyl-acyl-carrierprotein-  (cytosol)
   Genes: nno:NONO_c04040 or miz:BAB75_07590 or asd:AS9A_3620 or miz:BAB75_10120 or miz:BAB75_08170

17. Fatty-Acyl-Acp Hydrolase (N-C8:0), EC 3.1.2.-, 3.1.2.14
   H2O + Octanoyl-ACP <=> octanoate + H+ + ACP  (cytosol)
   Genes: dzc:W909_07090 or deu:DBW_2549

18. Fatty-Acyl-Acp Hydrolase (N-C10:0), EC 3.1.2.-, 3.1.2.14
   H2O + Decanoyl-ACP <=> Decanoate + H+ + ACP  (cytosol)
   Genes: dzc:W909_07090 or deu:DBW_2549

19. 3.1.2.21-RXN, EC 3.1.2.14
   H2O + Dodecanoyl-ACP <=> ddca + H+ + ACP  (cytosol)
   Genes: dzc:W909_07090 or deu:DBW_2549

20. 3-oxoacyl-[acyl-carrier-protein] synthase III, beta-ketoacyl-ACP synthase III / 3-ketoacyl-acyl carrier protein synthase III (KAS III), EC 2.3.1.179, 2.3.1.180, 2.3.1.38
   Acetyl-CoA + ACP <=> CoA + Acetyl-ACP  (cytosol)
   Genes: asd:AS9A_3620 or miz:BAB75_08170

21. Acyl-Coenzyme A Ligase, EC 6.2.1.3
   Palmitate + ATP + CoA => Palmitoyl-CoA + PPi + AMP + H+  (cytosol)
   Genes: bli:BL01325 or rpa:RPA3299 or htu:Htur_2089 or pdr:H681_12310 or anx:ACH33_10890 or salf:SMD44_04790 or miz:BAB75_10755 or pcay:FRD00_02415 or ccz:CCALI_01952 or kal:KALB_7823 or mgi:Mflv_0027 or tpx:Turpa_1548 or actw:F7P10_15010 or mpa:MAP_3601 or aoi:AORI_6599 or miz:BAB75_20755 or nno:NONO_c38320 or aoi:AORI_5792 or bts:Btus_2397 or dalk:DSCA_13500 or aja:AJAP_12400 or pset:THL1_3625 or kal:KALB_7698 or miz:BAB75_18400

22. C-acyltransferase(decarboxylating, oxoacyl- and enoyl-reducing), EC 1.3.1.9, 2.3.1.86
   NAD + Myristoyl-ACP <=> (2E)-Tetradecenoyl-[acp] + NADH + 2 H+  (cytosol)
   Genes: caba:SBC2_30110 or miz:BAB75_22725 or asd:AS9A_3620 or miz:BAB75_08170

23. C-acyltransferase(decarboxylating, oxoacyl- and enoyl-reducing and, EC 1.3.1.10, 2.3.1.85
   NADP + Myristoyl-ACP <=> NADPH + 2 H+ + (2E)-Tetradecenoyl-[acp]  (cytosol)
   Genes: caba:SBC2_30110

24. Fatty-Acid Synthase, EC 2.3.1.85, 2.3.1.86, 4.2.1.59
   HMA <=> H2O + (2E)-Tetradecenoyl-[acp]  (cytosol)
   Genes: asd:AS9A_3620 or miz:BAB75_08170

25. ACCOACr, EC 6.4.1.2
   ATP + Acetyl-CoA + H2CO3 => ADP + Phosphate + H+ + Malonyl-CoA  (cytosol)
   Genes: miz:BAB75_25635 or miz:BAB75_10105 or miz:BAB75_20305 or miz:BAB75_20835

26. Fatty-Acid Synthase, EC 2.3.1.85, 2.3.1.86, 4.2.1.58
   (R)-3-Hydroxyoctanoyl-[acyl-carrier protein] <=> H2O + (2E)-Octenoyl-[acp]  (cytosol)
   Genes: asd:AS9A_3620 or miz:BAB75_08170

27. Enoyl-[Acyl-Carrier-Protein] Reductase (Nadph) (N-C8:0), EC 1.3.1.10, 1.3.1.39, 2.3.1.85
   (2E)-Octenoyl-[acp] + NADPH + H+ <=> NADP + Octanoyl-ACP  (cytosol)
   Genes: caba:SBC2_30110

28. Trans Oct-2-Enoyl-[Acp] Reductase, EC 1.3.1.9, 2.3.1.86
   NAD + Octanoyl-ACP <=> NADH + H+ + (2E)-Octenoyl-[acp]  (cytosol)
   Genes: caba:SBC2_30110 or miz:BAB75_22725 or asd:AS9A_3620 or miz:BAB75_08170

29. Fatty-Acid Synthase, EC 2.3.1.85, 2.3.1.86, 4.2.1.58
   D-3-Hydroxyhexanoyl-[acp] <=> H2O + (2E)-Hexenoyl-[acp]  (cytosol)
   Genes: asd:AS9A_3620 or miz:BAB75_08170

30. Enoyl-[Acyl-Carrier-Protein] Reductase (Nadph) (N-C6:0), EC 1.3.1.10, 1.3.1.39, 2.3.1.85
   (2E)-Hexenoyl-[acp] + NADPH + H+ <=> NADP + Hexanoyl-ACP  (cytosol)
   Genes: caba:SBC2_30110

31. Trans Hex-2-Enoyl-[Acp]-Reductase, EC 1.3.1.9, 2.3.1.86
   NAD + Hexanoyl-ACP <=> NADH + H+ + (2E)-Hexenoyl-[acp]  (cytosol)
   Genes: caba:SBC2_30110 or miz:BAB75_22725 or asd:AS9A_3620 or miz:BAB75_08170

32. Fatty-Acid Synthase, EC 2.3.1.85, 2.3.1.86, 4.2.1.61
   2 H+ + R-3-hydroxypalmitoyl-acyl-carrierprotein- <=> H2O + (2E)-Hexadecenoyl-[acp]  (cytosol)
   Genes: asd:AS9A_3620 or miz:BAB75_08170

33. Hexadecanoyl-[Acyl-Carrier Protein:Malonyl-Coa, EC 1.3.1.10, 2.3.1.85
   (2E)-Hexadecenoyl-[acp] + NADPH + H+ <=> NADP + hexadecanoyl-acp  (cytosol)
   Genes: caba:SBC2_30110

34. 2enoyl-acp reductase (c16:0), EC 1.3.1.9, 2.3.1.86
   NAD + hexadecanoyl-acp <=> NADH + H+ + (2E)-Hexadecenoyl-[acp]  (cytosol)
   Genes: caba:SBC2_30110 or miz:BAB75_22725 or asd:AS9A_3620 or miz:BAB75_08170

35. Fatty-Acid Synthase, EC 2.3.1.85, 2.3.1.86, 4.2.1.58
   (R)-3-Hydroxydecanoyl-[acyl-carrier protein] <=> H2O + H+ + (2E)-Decenoyl-[acp]  (cytosol)
   Genes: asd:AS9A_3620 or miz:BAB75_08170

36. 2enoyl-acp reductase (c10:0), EC 1.3.1.9, 2.3.1.86
   NAD + Decanoyl-ACP <=> (2E)-Decenoyl-[acp] + NADH + 2 H+  (cytosol)
   Genes: caba:SBC2_30110 or miz:BAB75_22725 or asd:AS9A_3620 or miz:BAB75_08170

37. Enoyl-[Acyl-Carrier-Protein] Reductase (Nadph) (N-C10:0), EC 1.3.1.10, 2.3.1.85
   NADPH + 2 H+ + (2E)-Decenoyl-[acp] <=> NADP + Decanoyl-ACP  (cytosol)
   Genes: caba:SBC2_30110

38. Crotonoyl-[Acyl-Carrier-Protein] Hydratase, EC 4.2.1.58
   (R)-3-Hydroxybutanoyl-[acyl-carrier protein] <=> H2O + But-2-enoyl-[acyl-carrier protein]  (cytosol)
   Genes: asd:AS9A_3620 or miz:BAB75_08170

39. 2enoyl-acp reductase (c4:0), EC 1.3.1.9, 2.3.1.86
   NAD + Butyryl-ACP <=> But-2-enoyl-[acyl-carrier protein] + NADH + 2 H+  (cytosol)
   Genes: caba:SBC2_30110 or miz:BAB75_22725 or asd:AS9A_3620 or miz:BAB75_08170

40. Enoyl-[Acyl-Carrier-Protein] Reductase (Nadph) (N-C4:0), EC 1.3.1.10
   NADPH + 2 H+ + But-2-enoyl-[acyl-carrier protein] <=> NADP + Butyryl-ACP  (cytosol)
   Genes: caba:SBC2_30110

41. Fatty-Acid Synthase, EC 2.3.1.85, 2.3.1.86, 4.2.1.58
   D-3-Hydroxydodecanoyl-[acp] <=> H2O + (2E)-Dodecenoyl-[acp]  (cytosol)
   Genes: asd:AS9A_3620 or miz:BAB75_08170

42. Trans Dodec-2-Enoyl-[Acp] Reductase, EC 1.3.1.9, 2.3.1.86
   NAD + Dodecanoyl-ACP <=> (2E)-Dodecenoyl-[acp] + NADH + 2 H+  (cytosol)
   Genes: caba:SBC2_30110 or miz:BAB75_22725 or asd:AS9A_3620 or miz:BAB75_08170

43. Enoyl-[Acyl-Carrier-Protein] Reductase (Nadph) (N-C12:0), EC 1.3.1.10, 1.3.1.39, 2.3.1.85
   NADPH + 2 H+ + (2E)-Dodecenoyl-[acp] <=> NADP + Dodecanoyl-ACP  (cytosol)
   Genes: caba:SBC2_30110